Siroheme biosynthesis in Halothiobacillus neapolitanus c2

Class: Porphyrin-containing compound metabolism. Proteins placed by automatic annotation (unreviewed entries).

Sub-pathway: precorrin-2 from uroporphyrinogen III
Step 1 of 1: uroporphyrinogen-III C-methyltransferase (EC 2.1.1.107); sirohydrochlorin ferrochelatase (EC 4.99.1.4); precorrin-2 dehydrogenase (EC 1.3.1.76). Genes: cysG (Hneap_1111, D0KZS4)
  uroporphyrinogen III + 2 S-adenosyl-L-methionine = precorrin-2 + 2 S-adenosyl-L-homocysteine + H(+) [RHEA:32459]
  siroheme + 2 H(+) = sirohydrochlorin + Fe(2+) [RHEA:24360]
  precorrin-2 + NAD(+) = sirohydrochlorin + NADH + 2 H(+) [RHEA:15613]
